A KEGG organism pathway
Organism: Staphylococcus equorum (Prokaryotes > Bacteria > Bacilli > Staphylococcus)
Derived from the reference map by orthology, which does not show that the pathway is active here.
Only part of this genome's gene assignments is listed here.

## Reactions
beta-D-Glucuronoside => D-Glucuronate. H2O + beta-D-Glucuronoside <=> D-Glucuronate + Alcohol (R01478, EC 3.2.1.31). Catalysed by beta-glucuronidase: SE1039_21530.
Ascorbate => L-Ascorbate 6-phosphate. Protein N(pi)-phospho-L-histidine + Ascorbate <=> Protein histidine + L-Ascorbate 6-phosphate (R07671, EC 2.7.1.194). Catalysed by ascorbate PTS system EIIA or EIIAB component: SE1039_23150; ascorbate PTS system EIIB component: SE1039_23140; ascorbate PTS system EIIC component: SE1039_23130.
L-Ribulose 5-phosphate <=> D-Xylulose 5-phosphate (R05850, EC 5.1.3.4). Catalysed by L-ribulose-5-phosphate 4-epimerase: SE1039_24630.
D-Glucuronolactone <=> D-Glucarate. D-Glucuronolactone + NAD+ + 2 H2O <=> D-Glucarate + NADH + H+ (R02957, EC 1.2.1.3). Catalysed by aldehyde dehydrogenase (NAD+): SE1039_18120.
2,5-Dioxopentanoate <=> 2-Oxoglutarate. 2,5-Dioxopentanoate + NADP+ + H2O <=> 2-Oxoglutarate + NADPH + H+ (R00264, EC 1.2.1.3). Catalysed by aldehyde dehydrogenase (NAD+): SE1039_18120.

This pathway is Ascorbate and aldarate metabolism - Staphylococcus equorum.
KEGG pathway seqo00053
Class: Metabolism > Carbohydrate metabolism
